Organism: Sphingomonas jeddahensis. Proteins placed by automatic annotation (unreviewed entries).

Sub-pathway: UDP-alpha-D-glucuronate from UDP-alpha-D-glucose
Step 1 of 1: UDP-glucose 6-dehydrogenase (EC 1.1.1.22). Genes: tuaD (SPHI_14010, A0A1V2EWT5)
  UDP-alpha-D-glucose + 2 NAD(+) + H2O = UDP-alpha-D-glucuronate + 2 NADH + 3 H(+) [RHEA:23596]

Pathway: UDP-alpha-D-glucuronate biosynthesis (nucleotide-sugar biosynthesis) in Sphingomonas jeddahensis.
